Heme O biosynthesis in Vallicoccus soli

Class: Porphyrin-containing compound metabolism. Proteins placed by automatic annotation (unreviewed entries).

Sub-pathway: heme O from protoheme
Step 1 of 1: heme o synthase (EC 2.5.1.141). Genes: ctaB (D5H78_15625, A0A3A3YUD8)
  heme b + (2E,6E)-farnesyl diphosphate + H2O = Fe(II)-heme o + diphosphate [RHEA:28070]
